Organism: Burkholderia multivorans ATCC 17616. Proteins placed by automatic annotation (unreviewed entries).

Member: gamma-glutamyltransferase (EC 2.3.2.2); glutathione gamma-glutamate hydrolase (EC 3.4.19.13). Genes: ggt (BMULJ_04094, A0A0H3KL34)
  an N-terminal (5-L-glutamyl)-[peptide] + an alpha-amino acid = 5-L-glutamyl amino acid + an N-terminal L-alpha-aminoacyl-[peptide] [RHEA:23904]
  an S-substituted glutathione + H2O = an S-substituted L-cysteinylglycine + L-glutamate [RHEA:59468]
  glutathione + H2O = L-cysteinylglycine + L-glutamate [RHEA:28807]
Member: glutathione gamma-glutamate hydrolase (EC 3.4.19.13); gamma-glutamyltransferase (EC 2.3.2.2). Genes: ggt (BMULJ_02833, A0A0H3KHP4)
  glutathione + H2O = L-cysteinylglycine + L-glutamate [RHEA:28807]
  an S-substituted glutathione + H2O = an S-substituted L-cysteinylglycine + L-glutamate [RHEA:59468]
  an N-terminal (5-L-glutamyl)-[peptide] + an alpha-amino acid = 5-L-glutamyl amino acid + an N-terminal L-alpha-aminoacyl-[peptide] [RHEA:23904]

Pathway: glutathione metabolism (sulfur metabolism) in Burkholderia multivorans ATCC 17616.
